Organism: Luteibacter rhizovicinus DSM 16549. Proteins placed by automatic annotation (unreviewed entries).

Sub-pathway: prephenate from chorismate
Step 1 of 1: chorismate mutase (EC 5.4.99.5); prephenate dehydratase (EC 4.2.1.51). Genes: BJI69_14085 (A0A0G9HLC1)
  chorismate = prephenate [RHEA:13897]
  prephenate + H(+) = 3-phenylpyruvate + CO2 + H2O [RHEA:21648]

Pathway: prephenate biosynthesis (metabolic intermediate biosynthesis) in Luteibacter rhizovicinus DSM 16549.
